Organism: Brassica napus
Source: MapMan bin assignment (PLAZA 5.0)

Genes assigned to this bin (3):
- A03p25610
- A05p01390
- C04p01560

MapMan bin: Cellular respiration > tricarboxylic acid cycle > succinate dehydrogenase complex > components > component SDH8
Identifier: 2.3.6.1.8
Parent bin: Cellular respiration > tricarboxylic acid cycle > succinate dehydrogenase complex > components
